One subsystem of EMBL GEMs Moraxella lincolnii CCUG 9405, a genome-scale metabolic model of Moraxella lincolnii CCUG 9405: 3 reactions and 2 genes.
The model file names no subsystems; reactions are grouped by the subsystem or pathway that their identifiers have in BiGG, VMH, KEGG or MetaCyc, so a group may be only a fragment of its pathway.

reaction | equation | compartment | EC | gene rule | PMID
Dihydroneopterin aldolase | Dihydroneopterin => Glycolaldehyde + 2 Amino 4 hydroxy 6 hydroxymethyl 7 8 dihydropteridine | cytosol | - | - | -
Dihydropteroate synthase | 4-Aminobenzoate + 2 Amino 4 hydroxy 6 hydroxymethyl 7 8 dihydropteridine => Dihydropteroate + H2O | cytosol | - | WP_078307382.1 | -
PABB | Chorismate + Ammonium => 4-amino-4-deoxychorismate + H2O | cytosol | 2.6.1.85 | WP_078307200.1 | -

Subsystem: Folate biosynthesis